Organism: Spinactinospora alkalitolerans. Proteins placed by automatic annotation (unreviewed entries).

Sub-pathway: D-xylulose 5-phosphate from L-arabinose (bacterial route)
Step 2 of 3: ribulokinase (EC 2.7.1.16). Genes: araB (HDA32_004159, A0A852TYG7)
  L-ribulose + ATP = L-ribulose 5-phosphate + ADP + H(+) [RHEA:22072]
  D-ribulose + ATP = D-ribulose 5-phosphate + ADP + H(+) [RHEA:17601]

Pathway: L-arabinose degradation via L-ribulose (carbohydrate degradation) in Spinactinospora alkalitolerans.
